# Cell cycle organisation > organelle division > plastid division > peptidoglycan system

Organism: Triticum turgidum
Source: MapMan bin assignment (PLAZA 5.0)

Cell cycle organisation > organelle division > plastid division > peptidoglycan system > UDP-N-acetylmuramic acid pentapeptide formation (4):
TRITD2Bv1G029880, TRITD1Av1G134900, TRITD2Av1G023030, TRITD1Bv1G128980

Cell cycle organisation > organelle division > plastid division > peptidoglycan system > GlcNAc:UDP-N-acetylmuramic acid pentapeptide-PP-undecaprenol formation (3):
TRITD3Av1G053970, TRITD3Bv1G063170, TRITD3Bv1G110800

Identifier: 13.6.1.8
Parent bin: Cell cycle organisation > organelle division > plastid division
Child terms with annotated genes: Cell cycle organisation > organelle division > plastid division > peptidoglycan system > UDP-N-acetylmuramic acid pentapeptide formation (4); Cell cycle organisation > organelle division > plastid division > peptidoglycan system > GlcNAc:UDP-N-acetylmuramic acid pentapeptide-PP-undecaprenol formation (3)
